# Riboflavin metabolism - Prescottella defluvii
KEGG pathway pdef00740
Organism: Prescottella defluvii (Prokaryotes > Bacteria > Actinomycetota > Prescottella)
Derived from the reference map by orthology, which does not show that the pathway is active here.
Only part of this genome's gene assignments is listed here.
Class: Metabolism > Metabolism of cofactors and vitamins

[Reactions]
* 5-Amino-6-(1-D-ribitylamino)uracil + L-3,4-Dihydroxybutan-2-one 4-phosphate => 6,7-Dimethyl-8-(D-ribityl)lumazine. 5-Amino-6-(1-D-ribitylamino)uracil + L-3,4-Dihydroxybutan-2-one 4-phosphate <=> 6,7-Dimethyl-8-(D-ribityl)lumazine + 2 H2O + Orthophosphate (R04457, EC 2.5.1.78). Catalysed by 6,7-dimethyl-8-ribityllumazine synthase: P9209_01735.
* 6,7-Dimethyl-8-(D-ribityl)lumazine => Riboflavin. 2 6,7-Dimethyl-8-(D-ribityl)lumazine <=> Riboflavin + 5-Amino-6-(1-D-ribitylamino)uracil (R00066, EC 2.5.1.9). Catalysed by riboflavin synthase: P9209_20135.
* Reduced FMN => Dimethylbenzimidazole. Reduced FMN + Oxygen <=> Dimethylbenzimidazole + D-Erythrose 4-phosphate + H2O (R09083, EC 1.13.11.79). Catalysed by 5,6-dimethylbenzimidazole synthase: bluB (P9209_12715).
* FMN => Reduced FMN. Reduced FMN + NADP+ <=> FMN + NADPH + H+ (R05706, EC 1.5.1.38). Catalysed by FMN reductase: P9209_00925, P9209_25725.
* Prenol => Dimethylallyl phosphate. Prenol + ATP <=> Dimethylallyl phosphate + ADP (R12897, EC 2.7.1.-). Catalysed by hydroxyethylthiazole kinase: thiM (P9209_14965).
